Pentose phosphate pathway in Vreelandella arcis

Class: Carbohydrate degradation. Proteins placed by automatic annotation (unreviewed entries).

Sub-pathway: D-ribose 5-phosphate from D-ribulose 5-phosphate (non-oxidative stage)
Step 1 of 1: ribose-5-phosphate isomerase (EC 5.3.1.6). Genes: rpiA (SAMN04487951_12121, A0A1H0IP75)
  aldehydo-D-ribose 5-phosphate = D-ribulose 5-phosphate [RHEA:14657]

Sub-pathway: D-glyceraldehyde 3-phosphate and beta-D-fructose 6-phosphate from D-ribose 5-phosphate and D-xylulose 5-phosphate (non-oxidative stage)
Step 2 of 3: transaldolase (EC 2.2.1.2). Genes: tal (SAMN04487951_11575, A0A1H0HH43)
  D-sedoheptulose 7-phosphate + D-glyceraldehyde 3-phosphate = D-erythrose 4-phosphate + beta-D-fructose 6-phosphate [RHEA:17053]

Sub-pathway: D-ribulose 5-phosphate from D-glucose 6-phosphate (oxidative stage)
Step 1 of 3: glucose-6-phosphate dehydrogenase (NADP(+)) (EC 1.1.1.49); glucose-6-phosphate dehydrogenase [NAD(P)(+)] (EC 1.1.1.363). Genes: zwf (SAMN04487951_11249, A0A1H0GIV2)
  D-glucose 6-phosphate + NADP(+) = 6-phospho-D-glucono-1,5-lactone + NADPH + H(+) [RHEA:15841]
Step 2 of 3: 6-phosphogluconolactonase (EC 3.1.1.31). Genes: pgl (SAMN04487951_11248, A0A1H0GJ41)
  6-phospho-D-glucono-1,5-lactone + H2O = 6-phospho-D-gluconate + H(+) [RHEA:12556]
